# Phytohormone action > jasmonic acid > biosynthesis > allene oxidase cyclase (AOC)

Organism: Elaeis guineensis
Source: MapMan bin assignment (PLAZA 5.0)

Genes assigned to this bin (2):
- p5.00_sc00018_p0050
- p5.00_sc00059_p0142

Identifier: 11.7.1.4
Parent bin: Phytohormone action > jasmonic acid > biosynthesis
